Purine catabolism in Micrococcus luteus 1058 MLUT
Subsystem of AGORA2 Micrococcus luteus 1058 MLUT, a genome-scale metabolic model of Micrococcus luteus 1058 MLUT, version 2.01. It holds 10 reactions and 8 genes.
Reactions are grouped by the subsystem they have in other AGORA2 strains.

1. 5aizc decarboxylase, EC 4.1.1.21
   5-amino-1-(5-phospho-D-ribosyl)imidazole-4-carboxylate + H+ => 5-amino-1-(5-phospho-D-ribosyl)imidazole + CO2  (cytoplasm)
   Genes: (Micrococcus_luteus_1058_MLUT__.RAST.CDS.1739 and Micrococcus_luteus_1058_MLUT__.RAST.CDS.1738) or Micrococcus_luteus_1058_MLUT__.RAST.CDS.1739 or Micrococcus_luteus_1058_MLUT__.RAST.CDS.1738

2. Adenosine Deaminase, EC 3.5.4.4
   Adenosine + H2O + H+ => Inosine + Ammonium  (cytoplasm)
   Genes: Micrococcus_luteus_1058_MLUT__.RAST.CDS.74

3. Purine-Nucleoside Phosphorylase (Inosine), EC 2.4.2.1, 2.4.2.15
   Inosine + phosphate <=> Hypoxanthine + alpha-D-Ribose 1-phosphate  (cytoplasm)
   Genes: Micrococcus_luteus_1058_MLUT__.RAST.CDS.1506

4. Purine-Nucleoside Phosphorylase (Deoxyinosine), EC 2.4.2.1, 2.4.2.4
   Deoxyinosine + phosphate <=> 2-Deoxy-D-ribose 1-phosphate + Hypoxanthine  (cytoplasm)
   Genes: Micrococcus_luteus_1058_MLUT__.RAST.CDS.1506

5. Purine-Nucleoside Phosphorylase (Deoxyadenosine), EC 2.4.2.1
   2-deoxyadenosine + phosphate <=> 2-Deoxy-D-ribose 1-phosphate + Adenine  (cytoplasm)
   Genes: Micrococcus_luteus_1058_MLUT__.RAST.CDS.1506

6. Purine-Nucleoside Phosphorylase (Deoxyguanosine), EC 2.4.2.1, 2.4.2.4
   Deoxyguanosine + phosphate <=> 2-Deoxy-D-ribose 1-phosphate + Guanine  (cytoplasm)
   Genes: Micrococcus_luteus_1058_MLUT__.RAST.CDS.1506

7. Purine-Nucleoside Phosphorylase (Guanosine), EC 2.4.2.1, 2.4.2.15
   Guanosine + phosphate <=> Guanine + alpha-D-Ribose 1-phosphate  (cytoplasm)
   Genes: Micrococcus_luteus_1058_MLUT__.RAST.CDS.1506

8. adenosine hydrolase, EC 3.2.2.8
   Adenosine + H2O => Adenine + D-ribose  (cytoplasm)
   Genes: Micrococcus_luteus_1058_MLUT__.RAST.CDS.1532

9. 5-Nucleotidase (IMP), EC 3.1.3.5, 3.1.3.99
   H2O + IMP => Inosine + phosphate  (cytoplasm)
   Genes: Micrococcus_luteus_1058_MLUT__.RAST.CDS.2214 or Micrococcus_luteus_1058_MLUT__.RAST.CDS.2215

10. Xanthine phosphoribosyltransferase, reversible, EC 2.4.2.22, 2.4.2.8
   Diphosphate + Xanthosine 5-phosphate <=> 5-Phospho-alpha-D-ribose 1-diphosphate + Xanthine  (cytoplasm)
   Genes: Micrococcus_luteus_1058_MLUT__.RAST.CDS.2313